Pentose and glucuronate interconversions - Actinospongiicola halichondriae
KEGG pathway ahai00040
Organism: Actinospongiicola halichondriae (Prokaryotes > Bacteria > Actinomycetota > Actinospongiicola)
Projected from a reference pathway through KEGG orthologs, so not all of it need apply to this organism.
Only part of this genome's gene assignments is listed here.
Class: Metabolism > Carbohydrate metabolism

Reactions
  D-Glucose 1-phosphate => UDP-glucose. UTP + D-Glucose 1-phosphate <=> Diphosphate + UDP-glucose (R00289, EC 2.7.7.9). Catalysed by UTP--glucose-1-phosphate uridylyltransferase: galU (AB8619_03360).
  D-Xylose <=> D-Xylulose (R01432, EC 5.3.1.5). Catalysed by xylose isomerase: xylA (AB8619_04240).
  D-Ribulose 5-phosphate <=> D-Xylulose 5-phosphate (R01529, EC 5.1.3.1). Catalysed by ribulose-phosphate 3-epimerase: rpe (AB8619_11610).
